Pathway: Arginine biosynthesis - Tetragenococcus koreensis
KEGG pathway tkr00220
Organism: Tetragenococcus koreensis (Prokaryotes > Bacteria > Bacilli > Tetragenococcus)
Genes are placed on KEGG's reference pathway by orthology. The organism may not use every step.
Class: Metabolism > Amino acid metabolism

## Ornithine-ammonia cycle (module M00978, partly present)
1) Ammonia => L-Glutamine. ATP + L-Glutamate + Ammonia <=> ADP + Orthophosphate + L-Glutamine (R00253, EC 6.3.1.2). Catalysed by glutamine synthetase: glnA (C7K43_07755), glnA (C7K43_06280).
2) L-Glutamine => Carbamoyl phosphate. 2 ATP + L-Glutamine + HCO3- + H2O <=> 2 ADP + Orthophosphate + L-Glutamate + Carbamoyl phosphate (R00575, EC 6.3.5.5). Catalysed by carbamoyl-phosphate synthase large subunit: C7K43_03165; carbamoyl-phosphate synthase small subunit: C7K43_03160.
3) Carbamoyl phosphate => L-Citrulline. Reaction R01398. No gene is listed for this step.
4) L-Citrulline => N-(L-Arginino)succinate. ATP + L-Citrulline + L-Aspartate <=> AMP + Diphosphate + N-(L-Arginino)succinate (R01954, EC 6.3.4.5). Catalysed by argininosuccinate synthase: C7K43_02450.
5) N-(L-Arginino)succinate => L-Arginine. N-(L-Arginino)succinate <=> Fumarate + L-Arginine (R01086, EC 4.3.2.1). Catalysed by argininosuccinate lyase: argH (C7K43_02445).
6) L-Arginine => CO2 + Ammonia. Reaction R13308. No gene is listed for this step.

## Further reactions
N-Acetyl-L-glutamate 5-semialdehyde => N-Acetylornithine. N-Acetylornithine + 2-Oxoglutarate <=> N-Acetyl-L-glutamate 5-semialdehyde + L-Glutamate (R02283, EC 2.6.1.11). Catalysed by acetylornithine/N-succinyldiaminopimelate aminotransferase: C7K43_02380.
Ammonia <=> Carbamoyl phosphate. ATP + Ammonia + HCO3- <=> ADP + Carbamoyl phosphate + H2O (R00150, EC 2.7.2.2). Catalysed by carbamate kinase: arcC (C7K43_08945).
L-Glutamate <=> Ammonia. L-Glutamate + NADP+ + H2O <=> 2-Oxoglutarate + Ammonia + NADPH + H+ (R00248, EC 1.4.1.4). Catalysed by glutamate dehydrogenase (NADP+): C7K43_00760.
L-Glutamine => Ammonia. L-Glutamine + H2O <=> L-Glutamate + Ammonia (R00256, EC 6.3.5.5). Catalysed by carbamoyl-phosphate synthase large subunit: C7K43_03165; carbamoyl-phosphate synthase small subunit: C7K43_03160.
2-Oxoglutarate => L-Glutamate. L-Alanine + 2-Oxoglutarate <=> Pyruvate + L-Glutamate (R00258, EC 2.6.1.2). Catalysed by alanine-synthesizing transaminase: C7K43_04025.
